LPS core biosynthesis in Desulfurispirillum indicum S5

Class: Bacterial outer membrane biogenesis. Proteins placed by automatic annotation (unreviewed entries).

Member: lipid IVA 3-deoxy-D-manno-octulosonic acid transferase (EC 2.4.99.12). Genes: Selin_0849 (E6W2K5)
  lipid IVA (E. coli) + CMP-3-deoxy-beta-D-manno-octulosonate = alpha-Kdo-(2->6)-lipid IVA (E. coli) + CMP + H(+) [RHEA:28066]
Member: 3-deoxy-D-manno-octulosonic acid kinase (EC 2.7.1.166). Genes: kdkA (Selin_1025, E6W3G7)
  an alpha-Kdo-(2->6)-lipid IVA + ATP = a 4-O-phospho-alpha-Kdo-(2->6)-lipid IVA + ADP + H(+) [RHEA:74271]
